TCA cycle in Nocardia asteroides NBRC 15531
Subsystem of EMBL GEMs Nocardia asteroides NBRC 15531, a genome-scale metabolic model of Nocardia asteroides NBRC 15531. It holds 3 reactions and 7 genes.
The model file names no subsystems; reactions are grouped by the subsystem or pathway that their identifiers have in BiGG, VMH, KEGG or MetaCyc, so a group may be only a fragment of its pathway.

1. Pyruvate carboxylase, EC 6.4.1.1
   ATP + Bicarbonate + Pyruvate => ADP + H+ + Oxaloacetate + Phosphate  (cytosol)
   Genes: WP_019044877.1 or dut [WP_019047975_1] or EL493_RS26790 [WP_019048251_1] or EL493_RS29085 [WP_019048704_1]

2. Pyruvate dehydrogenase (dihydrolipoamide dehydrogenase) reversible, EC 1.8.1.4
   NAD+ + Dihydrolipoamide => H+ + NADH + Lipoamide  (cytosol)
   Genes: lpdA [WP_022566147_1] or (EL493_RS09020 [WP_019045284_1] and EL493_RS31260 [WP_019049216_1])

3. Oxoglutarate dehydrogenase (lipoamide), EC 1.2.4.2
   2-Oxoglutarate + H+ + Lipoamide <=> CO2 + S Succinyldihydrolipoamide  (cytosol)

Genes: WP_019044877.1, dut, EL493_RS26790, EL493_RS29085, lpdA, EL493_RS09020, EL493_RS31260